L-tryptophan biosynthesis in [Clostridium] polysaccharolyticum

Class: Amino-acid biosynthesis. Proteins placed by automatic annotation (unreviewed entries).

Sub-pathway: L-tryptophan from chorismate
Step 1 of 5: anthranilate synthase (EC 4.1.3.27). Genes: trpE (SAMN04487772_10946, A0A1I0C6L1)
  chorismate + L-glutamine = anthranilate + pyruvate + L-glutamate + H(+) [RHEA:21732]
Step 2 of 5: anthranilate phosphoribosyltransferase (EC 2.4.2.18). Genes: trpD (SAMN04487772_12816, A0A1I0F7C7)
  N-(5-phospho-beta-D-ribosyl)anthranilate + diphosphate = 5-phospho-alpha-D-ribose 1-diphosphate + anthranilate [RHEA:11768]
Step 3 of 5: phosphoribosylanthranilate isomerase (EC 5.3.1.24). Genes: trpF (SAMN04487772_10950, A0A1I0C712)
  N-(5-phospho-beta-D-ribosyl)anthranilate = 1-(2-carboxyphenylamino)-1-deoxy-D-ribulose 5-phosphate [RHEA:21540]
Step 4 of 5: indole-3-glycerol-phosphate synthase (EC 4.1.1.48). Genes: trpC (SAMN04487772_10948, A0A1I0C6C2)
  1-(2-carboxyphenylamino)-1-deoxy-D-ribulose 5-phosphate + H(+) = (1S,2R)-1-C-(indol-3-yl)glycerol 3-phosphate + CO2 + H2O [RHEA:23476]
Step 5 of 5: tryptophan synthase (EC 4.2.1.20). Genes: trpA (SAMN04487772_10952, A0A1I0C751), trpB (SAMN04487772_10951, A0A1I0C8K3)
  (1S,2R)-1-C-(indol-3-yl)glycerol 3-phosphate + L-serine = D-glyceraldehyde 3-phosphate + L-tryptophan + H2O [RHEA:10532]
